FAD biosynthesis in Parafrankia soli

Class: Cofactor biosynthesis. Proteins placed by automatic annotation (unreviewed entries).

Sub-pathway: FAD from FMN
Step 1 of 1: FAD synthase (EC 2.7.7.2); riboflavin kinase (EC 2.7.1.26). Genes: BBK14_12255 (A0A1S1R3S0)
  FMN + ATP + H(+) = FAD + diphosphate [RHEA:17237]
  riboflavin + ATP = FMN + ADP + H(+) [RHEA:14357]
